Organism: Indolivaga capnocytophagoides. Proteins placed by automatic annotation (unreviewed entries).

Sub-pathway: phenylpyruvate from prephenate
Step 1 of 1: prephenate dehydratase (EC 4.2.1.51). Genes: E2605_16240 (A0A4Y8KXK0)
  prephenate + H(+) = 3-phenylpyruvate + CO2 + H2O [RHEA:21648]

Pathway: L-phenylalanine biosynthesis (amino-acid biosynthesis) in Indolivaga capnocytophagoides.
